Organism: Sisymbrium irio
Source: PlantRegMap
Method: promoter scan with the factor's binding motif, no further support

Genes with the motif in their promoter (692):
676696060, 676765408, 676716418, 676701988, 676704742, 676736726, 676787276, 676732832, 676778820, 676780056, 676713360, 676741046, 676699050, 676756644, 676756642, 676701784, 676773612, 676733440, 676701994, 676706144, 676748818, 676715350, 676753204, 676772584, 676754556,
676788216, 676786358, 676711786, 676774866, 676780522, 676720894, 676751042, 676702926, 676747012, 676720484, 676772198, 676755058, 676715358, 676732122, 676701920, 676733460, 676705300, 676793366, 676711458, 676763502, 676752384, 676753072, 676751368, 676705586, 676720412,
676702668, 676695846, 676748642, 676780852, 676757454, 676708946, 676746920, 676723980, 676708650, 676790570, 676751730, 676779358, 676767758, 676710226, 676755312, 676710018, 676733514, 676720282, 676722006, 676720686, 676714408, 676761012, 676726048, 676766196, 676711278,
676716156, 676791952, 676746062, 676783830, 676780604, 676740410, 676765616, 676766690, 676776456, 676722852, 676716380, 676740956, 676755640, 676774316, 676714118, 676728402, 676747812, 676721766, 676728220, 676769514, 676704856, 676792990, 676700528, 676778418, 676773578,
676711820, 676722248, 676770758, 676708610, 676710634, 676734596, 676705218, 676722608, 676777568, 676739040, 676702196, 676779814, 676793610, 676753526, 676705972, 676714272, 676700858, 676786554, 676784730, 676794664, 676700338, 676721104, 676738150, 676715184, 676774812,
676747936, 676732564, 676742112, 676766798, 676727710, 676738442, 676762654, 676726256, 676750482, 676740896, 676724756, 676717296, 676712964, 676723282, 676699354, 676773338, 676697792, 676732602, 676790746, 676725038, 676787092, 676756356, 676793368, 676783260, 676700152,
676789346, 676761712, 676777394, 676792108, 676739894, 676739370, 676698620, 676737992, 676763130, 676769796, 676724836, 676785346, 676767956, 676787934, 676699372, 676779610, 676698762, 676788256, 676721492, 676784208, 676786074, 676754892, 676703618, 676776388, 676782286,
676704094, 676777572, 676758636, 676704996, 676711592, 676699284, 676754320, 676745560, 676787316, 676767596, 676708646, 676702128, 676789796, 676787290, 676713034, 676717248, 676710130, 676704858, 676791766, 676696970, 676768928, 676711906, 676779690, 676717102, 676707668,
676780854, 676707038, 676704044, 676745758, 676705442, 676768986, 676764462, 676772722, 676764006, 676744316, 676773528, 676709010, 676724356, 676769500, 676732628, 676777212, 676696630, 676765276, 676747808, 676737438, 676770690, 676744544, 676702766, 676793984, 676736018,
676753936, 676768728, 676752050, 676742150, 676737844, 676754280, 676708960, 676729130, 676746172, 676770372, 676729800, 676701420, 676794596, 676716714, 676758498, 676765940, 676721432, 676703646, 676738950, 676768582, 676726822, 676781988, 676729536, 676776426, 676771584,
676768686, 676793526, 676715360, 676786430, 676778342, 676793104, 676709144, 676695942, 676779152, 676788934, 676764672, 676703050, 676748658, 676742176, 676717740, 676746368, 676735018, 676715610, 676696034, 676697878, 676785858, 676732072, 676732750, 676704802, 676698602,
676720110, 676767378, 676764042, 676713602, 676705076, 676743854, 676723572, 676770648, 676696586, 676781532, 676702728, 676740696, 676705056, 676704014, 676786568, 676696490, 676700814, 676699384, 676773232, 676746962, 676708358, 676794456, 676696610, 676757350, 676726322,
676725524, 676788590, 676699766, 676724548, 676757586, 676789794, 676728836, 676696598, 676699276, 676700900, 676728530, 676790900, 676713762, 676767174, 676774834, 676759684, 676787218, 676792060, 676701464, 676711418, 676782772, 676795044, 676712280, 676766514, 676751408,
676713616, 676697708, 676791892, 676772046, 676696820, 676754282, 676777186, 676698430, 676793260, 676767388, 676695626, 676758430, 676766022, 676738508, 676758224, 676745596, 676777088, 676789044, 676768408, 676721014, 676766056, 676760738, 676782684, 676707714, 676752978,
676753056, 676774814, 676757372, 676753954, 676792360, 676705060, 676729816, 676695728, 676730794, 676774478, 676758830, 676698470, 676714830, 676704716, 676738948, 676716358, 676765356, 676747840, 676719456, 676716998, 676752686, 676703590, 676773966, 676787576, 676763352,
676729408, 676725296, 676704804, 676705680, 676762274, 676778204, 676726218, 676751372, 676724414, 676762652, 676759034, 676777892, 676726258, 676735660, 676714682, 676775654, 676745128, 676788366, 676751362, 676736620, 676722854, 676738290, 676731290, 676772202, 676712638,
676731612, 676765964, 676706112, 676774740, 676720062, 676720606, 676739638, 676732584, 676732900, 676730478, 676769742, 676770618, 676794974, 676767878, 676765360, 676784394, 676709180, 676782186, 676790708, 676772392, 676739590, 676705070, 676750326, 676761014, 676723410,
676742500, 676755212, 676763434, 676768622, 676732070, 676706322, 676764666, 676706674, 676757830, 676792746, 676794790, 676698906, 676744334, 676717746, 676747998, 676706194, 676750870, 676778346, 676765194, 676750710, 676781612, 676753070, 676724130, 676786582, 676733332,
676767038, 676794666, 676789504, 676716304, 676736790, 676699516, 676771688, 676706902, 676699246, 676768894, 676745974, 676742144, 676790656, 676709382, 676743134, 676771722, 676748810, 676775156, 676702696, 676761460, 676731578, 676700438, 676762760, 676781690, 676740968,
676740250, 676782096, 676710364, 676767632, 676701370, 676703654, 676706012, 676747782, 676780714, 676785632, 676716194, 676793248, 676733012, 676695414, 676767434, 676733022, 676735124, 676783998, 676769538, 676779332, 676777216, 676740602, 676714822, 676731688, 676762444,
676738048, 676702192, 676771664, 676709462, 676731822, 676705048, 676718420, 676785202, 676731576, 676783050, 676783132, 676770408, 676783154, 676712216, 676744194, 676730774, 676741048, 676707664, 676746810, 676699490, 676720464, 676738110, 676769958, 676729110, 676701354,
676722632, 676748478, 676709154, 676774914, 676766198, 676696204, 676775786, 676758906, 676763298, 676697744, 676764872, 676747878, 676715660, 676703210, 676703080, 676710124, 676767606, 676750918, 676701954, 676785874, 676767532, 676712820, 676752836, 676735662, 676761520,
676773134, 676791330, 676759982, 676757198, 676770686, 676763032, 676766058, 676707730, 676700396, 676706408, 676712460, 676700424, 676698332, 676774468, 676778312, 676744788, 676701510, 676734190, 676789162, 676745416, 676746932, 676759150, 676724282, 676701736, 676699376,
676750922, 676732810, 676713546, 676733212, 676763146, 676741354, 676706948, 676787932, 676762120, 676793548, 676725228, 676741778, 676780784, 676707380, 676770152, 676699496, 676724424, 676772152, 676789062, 676749254, 676785580, 676763572, 676760718, 676738278, 676695166,
676764766, 676710562, 676721768, 676758608, 676701766, 676775506, 676734770, 676793608, 676710614, 676781240, 676771438, 676714414, 676720976, 676753232, 676696320, 676717810, 676780834, 676696530, 676702714, 676788478, 676720992, 676702062, 676727384, 676716352, 676767390,
676696566, 676702740, 676705760, 676740560, 676760998, 676755598, 676714098, 676784902, 676788332, 676774926, 676737482, 676719540, 676774174, 676778194, 676729006, 676718936, 676709178, 676704366, 676722802, 676728484, 676769888, 676791376, 676708664, 676717346, 676748360,
676785000, 676744332, 676729832, 676744542, 676705898, 676707880, 676723804, 676756374, 676696792, 676697860, 676767748, 676789688, 676714578, 676772160, 676706924, 676698844, 676720206, 676709048, 676750148, 676695304, 676748532, 676755690, 676775004, 676714838, 676699508,
676710312, 676704984, 676710532, 676769066, 676722930, 676726968, 676728502, 676732880, 676703338, 676790600, 676703416, 676788694, 676762656, 676740538, 676723042, 676792160, 676746644

Regulon: 676742280 targets
